Cell cycle organisation > mitosis and meiosis > meiotic recombination > DNA strand exchange > DMC1-recruitment protein (BRCA2)
Zea mays, MapMan bin assignment (PLAZA 5.0)

Identifier: 13.3.5.4.2
Parent bin: Cell cycle organisation > mitosis and meiosis > meiotic recombination > DNA strand exchange

Genes assigned to this bin (1):
- LOC103641455 (uncharacterized LOC103641455)
